Streptococcus dysgalactiae subsp. equisimilis MGGS36021
=======================================================

Carbohydrate-active enzymes of this genome, by CAZy family (locus or protein name [GenBank protein]).
Taxonomy ID: 119602
Lineage: cellular organisms; Bacteria; Bacillati; Bacillota; Bacilli; Lactobacillales; Streptococcaceae; Streptococcus; Streptococcus dysgalactiae group; Streptococcus dysgalactiae
Glycoside Hydrolases (GH) in 35 proteins; GlycosylTransferases (GT) in 17 proteins; Polysaccharide Lyases (PL) in 2 proteins; Carbohydrate Esterases (CE) in 2 proteins; Carbohydrate-Binding Modules (CBM) in 8 proteins

GH1 (4): ABVA06_06640 [XHV45148.1]; ABVA06_03100 [XHV46455.1]; ABVA06_08125 [XHV45427.1]; ABVA06_04490 (LacG) [XHV46716.1]
GH2 (2): ABVA06_08070 [XHV45416.1]; ABVA06_07185 (UidA) [XHV45246.1]
GH3 (1): ABVA06_07150 [XHV45239.1]
GH13 (5): ABVA06_09315 [XHV45636.1]; ABVA06_01235 (DexB) [XHV46119.1]; ABVA06_10560 (TreC) [XHV45868.1]; ABVA06_02920 [XHV46422.1]; ABVA06_01815 [XHV46223.1]
GH23 (1): ABVA06_04770 [XHV46770.1]
GH25 (1): ABVA06_03270 [XHV46488.1]
GH32 (1): ABVA06_09180 [XHV45610.1]
GH35 (1): ABVA06_03585 [XHV46546.1]
GH38 (1): ABVA06_08145 [XHV45431.1]
GH73 (3): ABVA06_08975 [XHV45573.1]; ABVA06_04265 [XHV46674.1]; ABVA06_04260 [XHV46673.1]
GH77 (1): ABVA06_06505 (MalQ) [XHV45122.1]
GH84 (1): ABVA06_08130 [XHV45428.1]
GH88 (1): ABVA06_03430 [XHV46517.1]
GH92 (1): ABVA06_08110 [XHV45424.1]
GH125 (1): ABVA06_08140 [XHV45430.1]
GH170 (1): ABVA06_06635 [XHV45147.1]
GHnc (5): ABVA06_09715 [XHV45714.1]; ABVA06_09140 [XHV45603.1]; ABVA06_04870 [XHV46789.1]; ABVA06_01500 [XHV46170.1]; ABVA06_10850 [XHV45923.1]
GT2 (4): ABVA06_03965 [XHV46615.1]; ABVA06_03940 [XHV46610.1]; ABVA06_02890 [XHV46417.1]; ABVA06_03980 [XHV46618.1]
GT4 (3): ABVA06_02930 [XHV46424.1]; ABVA06_03935 (Cps2T) [XHV46609.1]; ABVA06_02925 [XHV46423.1]
GT5 (1): ABVA06_03785 (GlgA) [XHV46581.1]
GT28 (1): ABVA06_07700 [XHV45346.1]
GT35 (1): ABVA06_06500 (GlgP) [XHV45121.1]
GT51 (3): ABVA06_10405 (Pbp2A) [XHV45840.1]; ABVA06_00705 (Pbp1B) [XHV46028.1]; ABVA06_08435 (Pbp1A) [XHV45472.1]
GT119 (2): ABVA06_03305 [XHV46495.1]; ABVA06_03665 [XHV46558.1]
GTnc (2): ABVA06_03975 [XHV46617.1]; ABVA06_03960 [XHV46614.1]
PL12 (1): ABVA06_03410 [XHV46513.1]
CE4 (1): ABVA06_07255 [XHV45259.1]
CE9 (1): ABVA06_08600 (NagA) [XHV45504.1]
CBM34+GH13 (1): ABVA06_06555 [XHV45131.1]
CBM41+CBM41+CBM48+GH13 (1): ABVA06_01240 [XHV46120.1]
CBM41+CBM48+GH13 (1): ABVA06_03765 (PulA) [XHV46955.1]
CBM48+GH13 (1): ABVA06_03770 (GlgB) [XHV46578.1]
CBM50 (1): ABVA06_02715 [XHV46390.1]
CBM70+PL8 (1): ABVA06_03460 [XHV46523.1]